Organism: Coffea canephora
Source: MapMan bin assignment (PLAZA 5.0)

Genes assigned to this bin (1):
- Cc08_g10530

MapMan bin: Chromatin organisation > post-translational histone modification > histone deacetylation > HD1 histone deacetylase family > class-III histone deacetylase
Identifier: 12.3.2.1.3
Parent bin: Chromatin organisation > post-translational histone modification > histone deacetylation > HD1 histone deacetylase family
